Organism: Mycobacterium szulgai. Proteins placed by automatic annotation (unreviewed entries).

Member: coproporphyrinogen III oxidase (coproporphyrin-forming) (EC 1.3.3.15). Genes: AWC27_15600 (A0A1X2DHZ7)
  coproporphyrinogen III + 3 O2 = coproporphyrin III + 3 H2O2 [RHEA:43436]
Member: coproporphyrin ferrochelatase (EC 4.99.1.9). Genes: cpfC (AWC27_06085, A0A1X2E6J5)
  Fe-coproporphyrin III + 2 H(+) = coproporphyrin III + Fe(2+) [RHEA:49572]

Pathway: protoheme biosynthesis (porphyrin-containing compound metabolism) in Mycobacterium szulgai.
